A KEGG organism pathway
Organism: Methanolacinia petrolearia (Prokaryotes > Archaea > Methanobacteriota > Methanolacinia)
Projected from a reference pathway through KEGG orthologs, so not all of it need apply to this organism.

## Genes
- Mpet_0663: enolase [K01689; EC 4.2.1.11]
- Mpet_0847: Exoribonuclease II [K12573; EC 3.1.13.1]
- Mpet_0665: DEAD/DEAH box helicase domain protein [K05592; EC 5.6.2.7]
- Mpet_0762: RNA-metabolising metallo-beta-lactamase [K12574; EC 3.1.-.-]
- Mpet_0672: chaperone protein DnaK [K04043]
- Mpet_1488: Polyphosphate kinase [K00937; EC 2.7.4.1]

The pathway described above: RNA degradation - Methanolacinia petrolearia
KEGG pathway mpi03018
Class: Genetic Information Processing > Folding, sorting and degradation
